Isoleucine, leucine, valine biosynthesis in Roseinatronobacter S2

Genome GCF_029581395.1 (Alphaproteobacteria); 11 of 11 orthologous groups present.

- IlvA, Threonine deaminase (COG1171; EC 4.3.1.19): P8S53_RS06655 (WP_277806357.1, 415 aa), P8S53_RS10925 (WP_277804001.1, 326 aa)
- IlvB, Acetolactate synthase large subunit (COG0028; EC 2.2.1.6): P8S53_RS02500 (WP_306417860.1, 550 aa), P8S53_RS03155 (WP_277805715.1, 565 aa), P8S53_RS15405 (WP_277804860.1, 584 aa)
- IlvH, Acetolactate synthase small subunit (COG0440; EC 2.2.1.6): P8S53_RS15400 (WP_277804859.1, 187 aa)
- IlvC, Ketol-acid reductoisomerase (COG0059; EC 1.1.1.86): P8S53_RS07395 (WP_277806500.1, 340 aa)
- IlvD, Dihydroxyacid dehydratase (COG0129; EC 4.2.1.9): P8S53_RS01325 (WP_277805373.1, 613 aa), P8S53_RS08285 (WP_277803493.1, 601 aa), P8S53_RS17420 (WP_277807103.1, 593 aa), P8S53_RS17460 (WP_277807110.1, 580 aa), P8S53_RS17800 (WP_277807173.1, 578 aa), P8S53_RS19840 (WP_277807377.1, 575 aa)
- LeuA, Isopropylmalate synthase (COG0119; EC 2.3.3.13): P8S53_RS07940 (WP_277806601.1, 541 aa), P8S53_RS09865 (WP_277803799.1, 521 aa), P8S53_RS14690 (WP_277804720.1, 285 aa)
- LeuC, 3-isopropylmalate dehydratase large subunit (COG0065; EC 4.2.1.33): P8S53_RS01930 (WP_277805487.1, 475 aa)
- LeuD, 3-isopropylmalate dehydratase small subunit (COG0066; EC 4.2.1.33): P8S53_RS01940 (WP_277806670.1, 201 aa)
- IlvE, Branched-chain amino acid aminotransferase (COG0115; EC 2.6.1.42): P8S53_RS01330 (WP_277805374.1, 287 aa), P8S53_RS08670 (WP_277803568.1, 208 aa), P8S53_RS12870 (WP_277804370.1, 287 aa), P8S53_RS13195 (WP_277804434.1, 289 aa)
- AspB, Alanine aminotransferase (COG0436; EC 2.6.1.2): P8S53_RS01810 (WP_277805464.1, 392 aa), P8S53_RS05235 (WP_277806097.1, 399 aa), P8S53_RS11045 (WP_277804022.1, 400 aa)
- TyrB, Aromatic amino acid transferase (COG1448; EC 2.6.1.57): P8S53_RS03975 (WP_277805870.1, 393 aa)
